Organism: Tarenaya hassleriana
Source: PlantRegMap
Method: promoter scan with the factor's binding motif, no further support

Genes with the motif in their promoter (2177):
LOC104809779, LOC104826663, LOC104803224, LOC104816676, LOC104825074, LOC104816314, LOC104803452, LOC104813262, LOC104800147, LOC104819322, LOC104814601, LOC104815213, LOC104814340, LOC104813523, LOC104825913, LOC104822930, LOC104805563, LOC104800344, LOC104811054, LOC104808285, LOC104824539, LOC104816495, LOC104815867, LOC104812824, LOC104812246,
LOC104812726, LOC104820092, LOC104808491, LOC104802905, LOC104806035, LOC104824813, LOC104812820, LOC104811800, LOC104825919, LOC104802577, LOC104827484, LOC104801471, LOC104819448, LOC104808752, LOC104808439, LOC104804409, LOC104816585, LOC104816369, LOC104806409, LOC104818101, LOC104824744, LOC104810542, LOC104822805, LOC104814303, LOC104809493,
LOC104818860, LOC104810181, LOC104815360, LOC104814990, LOC104801434, TRNAS-GCU, LOC104820789, LOC104804511, LOC104813290, LOC104805823, LOC104805081, LOC104802988, LOC104818502, LOC104820165, LOC104807248, TRNAL-AAG, LOC104812172, LOC104806595, LOC104811211, LOC104827506, LOC104808512, LOC104810606, LOC104819826, LOC104817371, LOC104822152,
LOC104822164, LOC104817586, LOC104799704, LOC104800330, LOC104824596, LOC104827599, LOC104820784, LOC104803983, LOC104814812, LOC104815349, LOC104811817, LOC104808888, LOC104813568, LOC104815543, LOC104811542, LOC104808074, LOC104826959, LOC104825820, LOC104801976, LOC104801027, LOC104802138, LOC104801793, LOC104805557, LOC104812494, LOC104800303,
LOC104807246, LOC104810298, LOC104806987, LOC104801136, LOC104813014, LOC104806167, LOC104799216, LOC104820574, LOC104817195, LOC104809357, LOC104824285, LOC104799049, LOC104812695, LOC104820024, LOC104820893, LOC104803974, LOC104807030, LOC104810025, LOC104799698, LOC104822015, LOC104822118, LOC104813410, LOC104812866, LOC104799721, LOC104810185,
LOC104813778, LOC104813086, LOC104813620, LOC104816965, LOC104819203, LOC104823711, LOC104799735, LOC104818222, LOC104808217, LOC104807971, LOC104813756, LOC104819643, TRNAE-UUC, LOC104820173, LOC104826008, LOC104810806, LOC104803466, LOC104808256, LOC104799380, LOC104814481, LOC104807325, LOC104799941, LOC104806948, LOC104821013, LOC104810401,
LOC104801493, LOC104806055, LOC104803244, LOC104811916, LOC104822891, LOC104816041, LOC104814497, LOC104800047, LOC104805267, LOC104822636, LOC104818290, LOC104817801, LOC104801210, LOC104805943, LOC104818105, LOC104818946, LOC104801638, LOC104809337, LOC104810297, LOC104819641, LOC104825348, LOC104827342, LOC104816254, LOC104818117, LOC104807002,
LOC104816385, LOC104798583, LOC104800448, LOC104803748, LOC104815960, LOC104818698, LOC104821721, LOC104811569, LOC104802071, LOC104801429, LOC104800505, LOC104799042, LOC104821496, LOC104803422, LOC104820599, LOC104817399, LOC104811013, LOC104820377, LOC104822072, LOC104813246, LOC104803186, LOC104810437, LOC104814486, LOC104824788, LOC104819327,
LOC104813337, LOC104812649, LOC104800133, LOC104806852, LOC104826871, LOC104820442, LOC104818726, LOC104823244, LOC104824314, LOC104801523, LOC104819473, LOC104808095, LOC104815702, LOC104807806, LOC104821096, LOC104810439, LOC104817335, LOC104820511, LOC104822614, LOC104802969, LOC104816210, LOC104811311, LOC104824002, LOC104816202, LOC104825333,
LOC104809568, LOC104801295, LOC104815541, LOC104799770, LOC104826200, LOC104808573, LOC104818254, LOC104801954, LOC104826244, LOC104814556, LOC104804660, LOC104810676, LOC104826320, LOC104827108, LOC104810812, LOC104806281, LOC104800843, LOC104816192, LOC104820029, LOC104801129, LOC104798681, LOC104801246, LOC104799127, LOC104800689, LOC104799764,
LOC104806201, LOC104812999, LOC104817324, LOC104815917, LOC104801062, LOC104820857, LOC104820721, LOC104802873, LOC104799862, LOC104800002, LOC104809922, LOC104801942, LOC104799610, LOC104823157, LOC104808324, LOC104820313, LOC104817517, LOC104799222, LOC104822807, LOC104818818, LOC104805628, LOC104820749, LOC104815093, LOC104813054, LOC104823543,
LOC104824599, LOC104801627, LOC104800170, LOC104812420, LOC104814364, LOC104811908, LOC104822304, LOC104819284, LOC104821346, LOC104803891, LOC104816068, LOC104816150, LOC104807557, LOC104801952, LOC104806371, LOC104811267, LOC104800368, LOC104802867, LOC104803986, LOC104827136, LOC104821955, LOC104806815, LOC104809850, LOC104807905, LOC104811266,
LOC104803294, LOC104803546, LOC104821383, LOC104804786, LOC104819052, LOC104803669, LOC104824968, LOC104798691, LOC104822079, LOC104813208, LOC104821345, LOC104810390, LOC104807474, LOC104818550, LOC104815753, LOC104824761, LOC104803465, LOC104825207, LOC104813521, LOC104816806, LOC104801866, LOC104819180, LOC104799464, LOC104804859, LOC104810226,
LOC104800270, LOC104810014, LOC104811571, LOC104813206, LOC104808763, LOC104818832, LOC104807401, LOC104801705, LOC104813057, LOC104801576, LOC104802966, LOC104801801, LOC104801958, LOC104820118, LOC104823409, LOC104810610, LOC104827406, LOC104819635, LOC104798717, LOC104825622, LOC104816479, LOC104809994, LOC104802714, LOC104798910, LOC104822418,
LOC104823602, LOC104827002, LOC104814573, LOC104816949, LOC104798705, LOC104812472, LOC104806233, LOC104822519, LOC104809077, LOC104814397, LOC104809541, LOC104807800, LOC104820500, LOC104827402, LOC104816832, LOC104826560, LOC104798514, LOC104818130, LOC104798501, LOC104811737, LOC104825656, LOC104807987, LOC104801709, LOC104798337, LOC104809569,
LOC104803427, LOC104820439, LOC104823582, LOC104824695, LOC104806530, LOC104827193, LOC104819234, LOC104806062, LOC104827741, LOC104820446, LOC104822515, LOC104809664, LOC104815794, LOC104808849, LOC104801850, LOC104799164, LOC104805194, LOC104818699, LOC104817202, LOC104800187, LOC104808314, LOC104798619, LOC104804053, LOC104799037, LOC104799144,
LOC104822411, LOC104813609, LOC104823649, LOC104823736, LOC104817982, LOC104817826, LOC104806101, LOC104804780, LOC104822757, LOC104817596, LOC104804642, LOC104801936, LOC104817555, LOC104821611, LOC104819037, LOC104809096, LOC104817315, LOC104825367, LOC104821074, LOC104825298, LOC104802973, LOC104813263, LOC104806882, LOC104822523, LOC104814610,
LOC104808814, LOC104823221, LOC104823998, LOC104827384, LOC104805306, LOC104819500, LOC104826945, LOC104799319, LOC104818115, LOC104819797, LOC104817213, LOC104802427, LOC104811080, LOC104812723, LOC104820052, LOC104804935, LOC104812431, LOC104821784, LOC104798799, LOC104805578, LOC104812386, LOC104819325, LOC104809691, LOC104818050, LOC104814926,
LOC104806014, LOC104811090, LOC104815282, LOC104824304, LOC104802338, LOC104813186, LOC104818062, LOC104815183, LOC104824541, LOC104807157, LOC104805693, LOC104818606, LOC104810698, LOC104819731, LOC104820944, LOC104811920, LOC104809095, LOC104805873, LOC104799360, LOC104812495, LOC104812093, LOC104826129, LOC104817013, LOC104802684, LOC104808558,
LOC104822372, LOC104806292, LOC104798941, LOC104807679, LOC104806284, LOC104804989, LOC104807895, LOC104801687, LOC104816891, LOC104816933, LOC104813015, LOC104812781, LOC104810818, LOC104818551, LOC104811296, LOC104813311, LOC104818690, LOC104808908, LOC104804357, LOC104803135, LOC104798898, LOC104806119, LOC104807280, LOC104821378, LOC104819031,
LOC104799785, LOC104821198, LOC104816646, LOC104798526, LOC104811181, LOC104805726, LOC104822652, LOC104818576, LOC104802244, LOC104811148, LOC104798871, LOC104822937, LOC104807363, LOC104811885, LOC104799069, LOC104804346, LOC104826090, LOC104826889, LOC104805469, LOC104822307, LOC104819487, LOC104818482, LOC104808236, LOC104820324, LOC104805188,
LOC104826502, LOC104827697, LOC104809612, LOC104806577, LOC104811875, LOC104823863, LOC104801235, LOC104808765, LOC104803544, LOC104816441, LOC104825280, LOC104817489, LOC104802735, LOC104818295, LOC104801105, LOC104807434, LOC104814441, LOC104805331, LOC104813023, LOC104815293, LOC104800539, LOC104814065, LOC104802671, LOC104806011, LOC104811073,
LOC104813729, LOC104822670, LOC104803865, LOC104815926, LOC104803963, LOC104801934, LOC104822448, LOC104810927, LOC104809498, LOC104809453, LOC104809683, LOC104798961, LOC104814003, LOC104809988, LOC104801726, LOC104814106, LOC104822438, LOC104826916, LOC104801908, LOC104810890, LOC104804787, LOC104812358, LOC104826853, LOC104813680, LOC104814599,
LOC104820317, LOC104811597, LOC104810770, LOC104812128, LOC104816611, LOC104802883, LOC104822371, LOC104822853, LOC104824587, LOC104798696, LOC104825896, LOC104814320, LOC104820515, LOC104820979, LOC104814417, LOC104809499, LOC104802716, LOC104799381, LOC104804116, LOC104814655, LOC104812709, LOC104808411, LOC104802606, LOC104815840, LOC104806454,
LOC104825338, LOC104804141, LOC104811499, LOC104823696, LOC104813448, LOC104809542, LOC104807621, LOC104820006, LOC104811884, LOC104801408, LOC104800043, LOC104823088, LOC104821246, LOC104802630, LOC104825174, LOC104798624, LOC104810239, LOC104827007, LOC104825305, LOC104825030, LOC104825163, LOC104806372, LOC104811177, LOC104801634, LOC104822942,
LOC104806757, LOC104804253, LOC104801259, LOC104820853, LOC104819027, LOC104820402, LOC104802245, LOC104827248, LOC104819392, LOC104820773, LOC104818635, LOC104798668, TRNAL-CAG, LOC104799455, LOC104807591, LOC104799951, LOC104827730, LOC104812875, LOC104802753, LOC104812592, LOC104801138, LOC104826938, LOC104807950, LOC104811588, LOC104821870,
LOC104802478, LOC104807099, LOC104821438, LOC104825524, LOC104816105, LOC104806452, LOC104802017, LOC104801674, LOC104822370, LOC104825785, LOC104820169, LOC104799574, LOC104819676, LOC104802972, LOC104802642, LOC104802241, LOC104815292, LOC104806960, LOC104810594, LOC104809999, LOC104808796, LOC104820195, LOC104826024, LOC104810514, LOC104821795,
LOC104826137, LOC104813780, LOC104819168, LOC104817282, LOC104818311, LOC104798820, LOC104804629, LOC104800624, LOC104814527, LOC104805158, LOC104798918, LOC104827106, LOC104803961, LOC104798783, LOC104798459, LOC104802827, LOC104800274, LOC104799432, LOC104811089, LOC104820549, LOC104815152, LOC104807359, LOC104812132, LOC104813675, LOC104824299,
LOC104822219, LOC104809254, LOC104808091, LOC104802209, LOC104803026, LOC104806412, LOC104823737, LOC104824058, LOC104808437, LOC104799099, LOC104810083, LOC104798452, LOC104825747, LOC104827310, LOC104820513, LOC104799186, LOC104808993, LOC104805372, LOC104814805, LOC104812645, LOC104811431, LOC104826378, LOC104816993, LOC104802930, LOC104806854,
LOC104815137, LOC104822770, LOC104799700, LOC104819248, LOC104812146, LOC104824487, LOC104800020, LOC104801999, LOC104814203, LOC104810418, LOC104827762, LOC104815663, LOC104812043, LOC104818702, LOC104811825, LOC104815446, LOC104801243, LOC104821641, LOC104821349, LOC104811079, LOC104811652, LOC104799681, LOC104802734, LOC104821134, LOC104824807,
LOC104813679, LOC104805050, LOC104799813, LOC104808048, LOC104799465, LOC104826285, LOC104805142, LOC104802097, LOC104827304, LOC104826570, LOC104810929, LOC104806791, LOC104800760, LOC104808545, LOC104803185, LOC104802457, LOC104813279, LOC104814172, LOC104827036, LOC104818291, LOC104817481, LOC104826077, LOC104798740, LOC104808899, LOC104826162,
LOC104816261, LOC104815866, LOC104820654, LOC104826245, LOC104817102, LOC104799777, LOC104811789, LOC104805240, LOC104817240, LOC104806344, LOC104815824, LOC104824460, LOC104800983, LOC104819319, LOC104811628, LOC104819441, LOC104800275, LOC104808680, LOC104825303, LOC104798428, LOC104812881, LOC104818648, LOC104819974, LOC104815226, LOC104799527,
LOC104814524, LOC104801425, LOC104811613, LOC104818917, LOC104815548, LOC104826794, LOC104802558, LOC104813193, LOC104801100, LOC104803189, LOC104800422, LOC104804180, LOC104802866, LOC104820651, LOC104802174, LOC104805651, LOC104804265, LOC104811278, LOC104817665, LOC104818837, LOC104827094, LOC104802796, LOC104820265, LOC104800818, LOC104802750,
LOC104818440, LOC104815190, LOC104827387, LOC104825510, LOC104827573, LOC104804220, LOC104822873, LOC104799050, LOC104824931, LOC104808803, LOC104820248, LOC104821162, LOC104811760, LOC104812199, LOC104825426, LOC104818372, LOC104806018, LOC104800705, LOC104798371, LOC104803418, LOC104818068, LOC104807579, LOC104809127, LOC104818118, LOC104823025,
LOC104815655, LOC104818759, LOC104814718, LOC104799833, LOC104802830, LOC104816480, LOC104807700, LOC104819865, LOC104821238, LOC104817232, LOC104816054, LOC104813389, LOC104823959, LOC104826328, LOC104804635, LOC104812499, LOC104806376, LOC104810982, LOC104827083, LOC104816617, LOC104808150, LOC104806332, LOC104816539, LOC104814570, LOC104817379,
LOC104823230, LOC104803555, LOC104814747, LOC104817652, LOC104799044, LOC104806289, LOC104812517, LOC104813037, LOC104808315, LOC104806901, LOC104805008, LOC104819507, LOC104807022, LOC104820403, LOC104827045, LOC104812711, LOC104820945, LOC104810810, LOC104819409, LOC104801673, LOC104807851, LOC104818788, LOC104818065, LOC104803501, LOC104823183,
LOC104822364, LOC104823572, LOC104811695, LOC104802664, LOC104814697, TRNAD-GUC, LOC104805397, LOC104819250, LOC104815890, LOC104800761, LOC104827325, LOC104819120, LOC104818659, LOC104802700, LOC104827689, LOC104802731, LOC104826748, LOC104817917, LOC104815851, LOC104826504, LOC104805972, LOC104820341, LOC104820724, LOC104809491, LOC104804639,
TRNAT-CGU, LOC104800441, LOC104798886, LOC104818323, LOC104809939, LOC104826574, LOC104804954, LOC104816746, LOC104814932, LOC104822255, LOC104816576, LOC104826544, LOC104806189, LOC104802306, LOC104813436, LOC104823110, LOC104800383, LOC104810923, LOC104800779, LOC104826477, LOC104824720, LOC104818766, LOC104805865, LOC104822989, LOC104818634,
LOC104812293, LOC104815163, LOC104804649, LOC104802132, LOC104801453, LOC104814113, LOC104816364, LOC104825147, LOC104821913, LOC104804920, LOC104814390, LOC104800057, LOC104812385, LOC104805564, LOC104812872, LOC104813241, LOC104818547, LOC104822538, LOC104819879, LOC104803237, LOC104826498, LOC104816660, LOC104819639, LOC104802035, LOC104805721,
LOC104826495, LOC104803085, LOC104821388, LOC104825141, LOC104810873, LOC104804883, LOC104803556, LOC104817235, LOC104806756, LOC104811098, LOC104813351, LOC104817206, LOC104814138, LOC104815392, LOC104824456, LOC104824888, LOC104815365, LOC104801605, LOC104807275, LOC104799647, LOC104823600, LOC104817949, LOC104805867, LOC104804710, LOC104823675,
LOC104814679, LOC104799781, LOC104827710, LOC104803889, LOC104807106, LOC104820695, LOC104801245, LOC104807005, LOC104801526, LOC104824146, LOC104818625, LOC104816403, LOC104815796, LOC104809879, LOC104810189, LOC104804296, LOC104809760, LOC104816182, LOC104810974, LOC104824213, LOC104807801, LOC104817679, LOC104809088, LOC104802276, LOC104817561,
LOC104821578, LOC104801745, LOC104808856, LOC104813865, LOC104806447, LOC104805710, LOC104817648, LOC104826287, LOC104820766, LOC104827676, LOC104811602, LOC104826359, LOC104818825, LOC104810537, LOC104815934, LOC104809332, LOC104799996, LOC104810527, LOC104805442, LOC104810580, LOC104823473, LOC104826946, LOC104801760, LOC104825545, LOC104816595,
LOC104823687, LOC104805792, LOC104812828, LOC104819422, LOC104804927, LOC104819751, LOC104824586, LOC104802216, LOC104812580, LOC104818724, LOC104798793, LOC104823610, LOC104802829, LOC104820878, LOC104812727, LOC104807487, LOC104819520, LOC104820266, LOC104809537, LOC104807794, LOC104802568, LOC104821758, LOC104827279, LOC104813923, LOC104804234,
LOC104826621, LOC104809607, LOC104815848, LOC104819839, LOC104815572, LOC104810346, LOC104811635, LOC104811734, LOC104805049, LOC104824971, LOC104825328, LOC104807540, LOC104811203, LOC104806066, LOC104822594, LOC104820387, LOC104823325, LOC104809264, LOC104814992, LOC104798716, LOC104812519, LOC104822592, LOC104822234, LOC104807361, LOC104827732,
LOC104822607, LOC104819092, LOC104812713, LOC104820924, LOC104821723, LOC104820618, LOC104800957, LOC104812790, LOC104825897, LOC104814163, LOC104818529, LOC104815582, LOC104814682, LOC104819764, LOC104809236, LOC104817118, LOC104804621, LOC104813735, LOC104805946, LOC104803779, LOC104815959, LOC104803002, LOC104801227, LOC104821157, LOC104804052,
LOC104825918, LOC104808147, LOC104825321, LOC104818528, LOC104802724, LOC104808196, LOC104802266, LOC104804636, LOC104813540, LOC104810220, LOC104810951, LOC104816823, LOC104798966, LOC104803077, LOC104813120, LOC104814528, LOC104816439, LOC104814542, LOC104815941, LOC104803945, LOC104804044, LOC104824784, LOC104810481, LOC104819036, LOC104820206,
LOC104809858, LOC104814405, LOC104798352, LOC104827705, LOC104801589, LOC104815979, LOC104811641, LOC104814128, LOC104807843, LOC104808466, LOC104801043, LOC104813960, LOC104815587, LOC104811593, LOC104824662, TRNAP-CGG, LOC104804835, LOC104817664, LOC104818841, LOC104799179, LOC104823266, LOC104816589, LOC104820521, LOC104809239, LOC104808422,
LOC104824173, LOC104816269, LOC104798647, LOC104826175, LOC104799498, LOC104827221, LOC104820590, LOC104825430, LOC104810763, LOC104798643, LOC104801888, LOC104813088, LOC104810196, LOC104820247, LOC104823332, LOC104812869, LOC104813000, LOC104814951, LOC104803093, LOC104813097, LOC104807611, LOC104825909, LOC104806278, LOC104815853, LOC104826295,
LOC104800385, LOC104820026, LOC104800169, LOC104808585, LOC104824532, LOC104808673, LOC104819795, LOC104821967, LOC104815852, LOC104811801, LOC104799660, LOC104800550, LOC104801613, LOC104823415, LOC104827571, LOC104821232, LOC104819642, LOC104801278, LOC104819558, LOC104821381, LOC104817170, LOC104816043, LOC104816077, LOC104816093, LOC104820717,
LOC104803306, LOC104815539, LOC104806217, LOC104812901, LOC104826590, LOC104813453, LOC104826288, LOC104807722, LOC104809536, LOC104822803, LOC104810330, LOC104810882, LOC104798939, LOC104810778, LOC104807490, LOC104798835, LOC104818127, LOC104808234, LOC104817671, LOC104819541, LOC104822400, LOC104824410, LOC104803230, LOC104803327, LOC104810321,
LOC104808281, LOC104814987, LOC104817259, LOC104804674, LOC104799834, LOC104818515, LOC104824227, LOC104806990, LOC104813928, LOC104817355, LOC104805140, LOC104818935, LOC104812403, LOC104820891, LOC104799981, LOC104814658, LOC104803387, LOC104816948, LOC104824245, LOC104806793, LOC104825966, LOC104803060, LOC104810271, LOC104814830, LOC104816903,
LOC104814455, LOC104809392, LOC104816534, LOC104804490, LOC104825080, LOC104824266, LOC104822178, LOC104818325, LOC104802952, LOC104823022, LOC104827071, LOC104824259, LOC104798516, LOC104818212, LOC104816099, LOC104801873, LOC104823056, LOC104801809, LOC104798891, LOC104821950, LOC104809783, LOC104815687, LOC104815468, LOC104817484, LOC104800026,
LOC104802562, LOC104800580, LOC104804333, LOC104816471, LOC104811372, LOC104805907, LOC104803894, LOC104822216, LOC104820969, LOC104804092, TRNAQ-CUG, LOC104825377, LOC104816135, LOC104818821, LOC104798752, LOC104809323, LOC104804115, LOC104812551, LOC104820391, LOC104806229, LOC104809962, LOC104815873, LOC104811413, LOC104823265, LOC104800165,
LOC104816021, LOC104816201, LOC104820427, LOC104799007, LOC104821586, LOC104801065, LOC104798565, LOC104814180, LOC104801075, LOC104812545, LOC104803957, LOC104801180, LOC104810229, LOC104825236, LOC104821875, LOC104802452, LOC104813748, LOC104806490, LOC104827168, LOC104817973, LOC104808862, LOC104824365, LOC104803050, LOC104818129, LOC104817294,
LOC104805631, LOC104817405, LOC104827680, LOC104808839, LOC104806168, LOC104821322, LOC104813168, LOC104809808, LOC104807432, LOC104827174, LOC104807441, LOC104808854, LOC104823162, LOC104817981, LOC104823118, LOC104801683, LOC104818186, LOC104806778, LOC104799621, LOC104816645, LOC104802756, LOC104817556, LOC104827512, LOC104826795, LOC104809702,
LOC104800442, LOC104820087, LOC104817608, LOC104825877, LOC104821790, LOC104806666, LOC104814127, LOC104801647, LOC104803157, LOC104827477, LOC104818446, LOC104818693, LOC104820637, LOC104810581, LOC104807119, LOC104799479, LOC104801498, LOC104822111, LOC104805624, LOC104799627, LOC104812342, LOC104816178, LOC104806519, LOC104814134, LOC104798567,
LOC104827234, LOC104814694, LOC104824267, LOC104810039, LOC104799460, LOC104826365, LOC104808344, LOC104816193, LOC104810738, LOC104804727, LOC104798636, LOC104799475, LOC104801997, LOC104800132, LOC104818342, LOC104816231, LOC104800579, LOC104824520, LOC104801939, LOC104826470, LOC104817837, LOC104824188, LOC104805470, LOC104819818, LOC104818170,
LOC104819059, LOC104809180, LOC104806309, LOC104803081, LOC104801696, LOC104820741, LOC104814493, LOC104817312, LOC104818315, LOC104806434, LOC104813623, LOC104823090, LOC104821218, LOC104812791, LOC104815363, LOC104822764, LOC104823526, LOC104801396, LOC104827203, LOC104807109, LOC104818349, LOC104800906, LOC104822928, LOC104801910, LOC104807435,
LOC104807145, LOC104816553, LOC104803407, LOC104824575, LOC104802661, LOC104819123, LOC104820450, LOC104800625, LOC104802288, LOC104825347, LOC104827575, LOC104811227, LOC104810828, LOC104802463, LOC104799706, LOC104817209, LOC104814488, LOC104799172, LOC104810140, LOC104808911, LOC104808321, LOC104825535, LOC104817723, LOC104821333, LOC104820657,
LOC104803074, LOC104818950, LOC104803725, LOC104820615, LOC104826984, LOC104809028, LOC104811502, LOC104799548, LOC104818048, LOC104812712, LOC104818804, LOC104814052, LOC104818524, LOC104815802, LOC104814456, LOC104802559, LOC104811754, LOC104816950, LOC104824752, LOC104801154, LOC104805806, LOC104818075, LOC104808792, LOC104812006, LOC104798451,
LOC104813274, LOC104823112, LOC104808421, LOC104806023, LOC104800012, LOC104818031, LOC104807289, LOC104819315, LOC104807098, LOC104812400, LOC104808069, LOC104820142, LOC104807500, LOC104820811, LOC104815877, LOC104810732, LOC104805329, LOC104809846, LOC104827339, LOC104821314, LOC104809576, LOC104798828, LOC104813578, LOC104800610, LOC104802901,
LOC104811624, LOC104801707, LOC104805317, LOC104809738, LOC104803982, LOC104802927, LOC104821435, LOC104805583, LOC104817376, LOC104809173, LOC104808590, LOC104807044, LOC104801562, LOC104816720, LOC104814037, LOC104802049, LOC104806058, LOC104807464, LOC104810931, LOC104810150, LOC104805746, LOC104802228, LOC104811155, LOC104804038, LOC104825546,
LOC104806664, LOC104801789, LOC104821261, LOC104811009, LOC104824123, LOC104820275, LOC104804513, LOC104825027, LOC104805071, LOC104801296, LOC104805314, LOC104811326, LOC104819326, LOC104822163, LOC104800549, LOC104805532, LOC104819965, LOC104807371, LOC104813339, LOC104817923, LOC104815451, LOC104802102, LOC104822208, LOC104815886, LOC104820199,
LOC104804221, LOC104803527, LOC104824502, LOC104812617, LOC104827668, LOC104817439, LOC104821733, LOC104827073, LOC104820325, LOC104820274, LOC104825770, LOC104823772, LOC104817441, LOC104823425, LOC104810358, LOC104803641, LOC104820152, LOC104814395, LOC104806989, LOC104816822, LOC104816384, LOC104824871, LOC104819066, LOC104813019, LOC104801979,
LOC104812528, LOC104823089, LOC104827273, LOC104822816, LOC104798347, LOC104818136, LOC104816829, LOC104809761, LOC104807968, LOC104819845, LOC104804553, LOC104800134, LOC104802394, LOC104809818, LOC104824485, LOC104810198, LOC104821362, LOC104822557, LOC104824163, LOC104807781, LOC104824663, LOC104826622, LOC104802567, LOC104804515, LOC104805768,
LOC104818987, LOC104825515, LOC104809571, LOC104823539, LOC104821307, LOC104798566, LOC104804963, LOC104818544, LOC104825667, LOC104818525, LOC104799492, LOC104817449, LOC104812851, LOC104821350, LOC104816115, LOC104813217, LOC104814645, LOC104814861, LOC104800122, LOC104821170, LOC104817465, LOC104822884, LOC104803413, LOC104808927, LOC104818887,
LOC104827264, LOC104805189, LOC104823130, LOC104827037, LOC104821113, LOC104823578, LOC104810829, LOC104805066, LOC104826718, TRNAV-UAC, LOC104802180, LOC104808049, LOC104803031, LOC104817129, LOC104817759, LOC104806337, LOC104825670, LOC104815042, LOC104799071, LOC104805364, LOC104805653, LOC104822826, LOC104799263, LOC104827544, LOC104820096,
LOC104809117, LOC104815686, LOC104822191, LOC104822247, LOC104805714, LOC104805533, LOC104804983, LOC104815254, LOC104827686, LOC104814817, LOC104799189, LOC104822419, LOC104825863, LOC104822588, LOC104815204, LOC104824738, LOC104825010, LOC104824701, LOC104822752, LOC104813459, LOC104808488, LOC104812931, LOC104827244, LOC104813519, LOC104805565,
LOC104812871, LOC104815816, LOC104802554, LOC104820180, LOC104827603, LOC104813468, LOC104805593, LOC104821506, LOC104801442, LOC104826170, LOC104812357, LOC104825098, LOC104817370, LOC104800472, LOC104803389, LOC104818487, LOC104814183, LOC104798690, LOC104808127, LOC104810757, LOC104804807, LOC104799643, LOC104822680, LOC104827204, LOC104802118,
LOC104800401, LOC104817825, LOC104826298, LOC104809861, LOC104802723, LOC104801823, LOC104804238, LOC104800376, LOC104805348, LOC104821070, LOC104820110, LOC104824572, LOC104810835, LOC104819410, LOC104816378, LOC104814664, LOC104812277, LOC104821572, LOC104821275, LOC104804453, LOC104804986, LOC104802148, LOC104813433, LOC104811449, LOC104819323,
LOC104807088, LOC104816390, LOC104807279, LOC104807051, LOC104825507, LOC104798945, LOC104827157, LOC104827324, LOC104800582, LOC104822237, LOC104800727, LOC104821175, LOC104817950, LOC104803896, LOC104812896, LOC104807340, LOC104816091, LOC104820309, LOC104803203, LOC104800403, LOC104803734, LOC104809952, LOC104821339, LOC104811309, LOC104801929,
LOC104804375, LOC104810588, LOC104825096, LOC104815419, LOC104806843, LOC104824165, LOC104801824, LOC104804933, LOC104825531, LOC104802292, LOC104810973, LOC104816428, LOC104815409, LOC104818033, LOC104827067, LOC104827269, LOC104799923, LOC104804711, LOC104818224, LOC104807740, LOC104813673, LOC104805179, TRNAS-AGA, LOC104800561, LOC104823845,
LOC104801943, LOC104815854, LOC104800474, LOC104817338, LOC104817851, LOC104804039, LOC104820701, LOC104826961, LOC104799734, LOC104808882, LOC104801653, LOC104799670, LOC104799965, LOC104816395, LOC104821945, LOC104822313, LOC104816501, LOC104827015, LOC104803233, LOC104817356, LOC104805455, LOC104815464, LOC104799328, LOC104820367, LOC104807515,
LOC104801995, LOC104821332, LOC104818184, LOC104814729, LOC104808760, LOC104800585, LOC104815512, LOC104822616, LOC104813330, LOC104814433, LOC104802151, LOC104798536, LOC104817645, LOC104809029, LOC104800525, LOC104817614, LOC104826717, LOC104805035, LOC104809414, LOC104826998, LOC104799320, LOC104818245, LOC104824180, LOC104815193, LOC104824005,
LOC104800415, LOC104824889, LOC104799340, LOC104805159, LOC104811676, LOC104808227, LOC104827226, LOC104809238, LOC104807837, LOC104823423, LOC104817486, LOC104819907, LOC104823202, LOC104821722, LOC104800423, LOC104798940, LOC104817480, LOC104802068, LOC104823691, LOC104812562, LOC104811241, LOC104817382, LOC104808005, LOC104811113, LOC104815280,
LOC104814993, LOC104820620, LOC104802308, LOC104821642, LOC104808994, LOC104811622, LOC104825081, LOC104812070, LOC104817613, LOC104820161, LOC104804531, LOC104800315, LOC104807027, LOC104820256, LOC104812904, LOC104806497, LOC104822674, LOC104825745, LOC104825390, LOC104809847, LOC104815645, LOC104802091, LOC104800053, LOC104811797, LOC104814021,
LOC104810939, LOC104819239, LOC104821884, LOC104799557, LOC104805722, LOC104825810, LOC104810247, LOC104821570, LOC104801231, LOC104802837, LOC104815664, LOC104822637, LOC104810609, LOC104814860, LOC104824089, LOC104813400, LOC104811183, LOC104824538, LOC104804778, LOC104818382, LOC104799958, LOC104816286, LOC104798612, LOC104814263, LOC104801754,
LOC104822929, LOC104803340, LOC104809543, LOC104822098, LOC104809956, LOC104813238, LOC104800081, LOC104801456, LOC104827105, LOC104810199, LOC104823654, LOC104820153, LOC104799158, LOC104816394, LOC104802233, LOC104802638, LOC104826023, LOC104806521, LOC104819825, LOC104814377, LOC104825091, LOC104803067, LOC104808081, LOC104806068, LOC104805324,
LOC104805579, LOC104806507, LOC104803068, LOC104817358, LOC104814638, LOC104807777, LOC104803923, LOC104821315, LOC104806464, LOC104816453, LOC104822287, LOC104823502, LOC104819308, LOC104808982, LOC104810322, LOC104808203, LOC104824081, LOC104803288, LOC104809996, LOC104817859, LOC104806275, LOC104811514, LOC104811222, LOC104808004, LOC104805007,
LOC104799257, LOC104812613, LOC104817101, LOC104807678, LOC104806088, LOC104799293, LOC104805452, LOC104820589, LOC104811912, LOC104807657, LOC104804869, LOC104815987, LOC104800433, LOC104807382, LOC104816667, LOC104825508, LOC104799026, LOC104799657, LOC104820980, LOC104806404, LOC104815549, LOC104803835, LOC104798401, LOC104821384, LOC104806202,
LOC104825965, LOC104806747, LOC104799576, LOC104824191, LOC104820141, LOC104825714, LOC104807147, LOC104802037, LOC104816740, LOC104805889, LOC104813308, LOC104810695, LOC104806572, LOC104818697, LOC104820080, LOC104812303, LOC104812397, LOC104823233, LOC104820568, LOC104819724, LOC104805711, LOC104827124, LOC104820563, LOC104814197, LOC104825200,
LOC104808568, LOC104820894, LOC104820187, LOC104804455, LOC104805600, LOC104816064, LOC104822194, LOC104807880, LOC104821557, LOC104814910, LOC104803861, LOC104820805, LOC104810156, LOC104819237, LOC104813583, LOC104815972, LOC104825868, LOC104813289, LOC104798861, LOC104824561, LOC104800742, LOC104816916, TRNAG-UCC, LOC104803280, LOC104810360,
LOC104824423, LOC104809076, LOC104806752, LOC104806765, LOC104808152, LOC104827041, LOC104819218, LOC104818820, LOC104804435, LOC104810213, LOC104800058, LOC104804504, LOC104826466, LOC104802099, LOC104806624, LOC104823508, LOC104802919, LOC104819699, LOC104820562, LOC104826209, LOC104815477, LOC104807245, LOC104801380, TRNAR-UCU, LOC104799327,
LOC104804526, LOC104808925, LOC104808948, LOC104800871, LOC104823412, LOC104799874, LOC104816616, LOC104804926, LOC104824249, LOC104818530, LOC104803514, LOC104823498, LOC104819505, LOC104822952, LOC104800289, LOC104825828, LOC104815761, LOC104819277, LOC104817254, LOC104823905, LOC104801636, LOC104817947, LOC104800388, LOC104819227, LOC104804659,
LOC104809417, LOC104812410, LOC104812409, LOC104798993, LOC104827698, LOC104814957, LOC104809684, LOC104813321, LOC104799066, LOC104812266, LOC104816141, LOC104817791, LOC104807847, LOC104806390, LOC104812345, LOC104826138, LOC104815338, LOC104816542, LOC104805057, LOC104805592, LOC104813642, LOC104808603, LOC104820852, LOC104815799, LOC104816783,
LOC104803831, LOC104808029, LOC104809859, LOC104819749, LOC104818978, LOC104804047, LOC104819748, LOC104811383, LOC104824861, LOC104827218, LOC104820629, LOC104812100, LOC104819337, LOC104826388, LOC104803905, LOC104817589, LOC104800108, LOC104800940, LOC104813597, LOC104817843, LOC104821299, LOC104808170, LOC104823252, LOC104804015, LOC104817753,
LOC104800261, TRNAC-GCA, LOC104802157, LOC104800003, LOC104827453, LOC104812182, LOC104812013, LOC104810446, LOC104816140, LOC104815612, LOC104819151, LOC104824542, LOC104816457, LOC104809841, LOC104817827, LOC104811237, LOC104800752, LOC104811134, LOC104825575, LOC104798688, LOC104812393, LOC104802300, LOC104809048, LOC104813864, LOC104803013,
LOC104800907, LOC104819003

Regulon: LOC104812810 targets
Product: ethylene-responsive transcription factor 5-like
